Organism: Schrenkiella parvula
Source: MapMan bin assignment (PLAZA 5.0)

Class-C-I (3):
Sp5g15400, Sp4g12220, Sp6g21390

Class-PX (1):
Sp7g04400

Class-P (1):
Sp7g25650

Class-ER (2):
Sp1g28790, Sp6g07200

Class-C-II (1):
Sp6g31570

Class-C-III (1):
Sp1g40490

Class-C-IV (1):
Sp3g32680

Class-C-V (1):
Sp7g20020

Class-C-VI (1):
Sp6g16620

Class-C-VII (1):
Sp2g12310

Class-M-I (2):
Sp6g13600, Sp7g23220

Class-M-II (1):
Sp1g39110

MapMan bin: Protein homeostasis > protein quality control > smallHsp holdase chaperone activities
Identifier: 19.1.8
Parent bin: Protein homeostasis > protein quality control
Child terms with annotated genes: Protein homeostasis > protein quality control > smallHsp holdase chaperone activities > class-C-I protein (3); Protein homeostasis > protein quality control > smallHsp holdase chaperone activities > class-PX protein (1); Protein homeostasis > protein quality control > smallHsp holdase chaperone activities > class-P protein (1); Protein homeostasis > protein quality control > smallHsp holdase chaperone activities > class-ER protein (2); Protein homeostasis > protein quality control > smallHsp holdase chaperone activities > class-C-II protein (1); Protein homeostasis > protein quality control > smallHsp holdase chaperone activities > class-C-III protein (1); Protein homeostasis > protein quality control > smallHsp holdase chaperone activities > class-C-IV protein (1); Protein homeostasis > protein quality control > smallHsp holdase chaperone activities > class-C-V protein (1); Protein homeostasis > protein quality control > smallHsp holdase chaperone activities > class-C-VI protein (1); Protein homeostasis > protein quality control > smallHsp holdase chaperone activities > class-C-VII protein (1); Protein homeostasis > protein quality control > smallHsp holdase chaperone activities > class-M-I protein (2); Protein homeostasis > protein quality control > smallHsp holdase chaperone activities > class-M-II protein (1)
